Wolinella succinogenes DSM 1740
===============================

Carbohydrate-active enzymes of this genome, by CAZy family (locus or protein name [GenBank protein]).
Taxonomy ID: 273121
Lineage: cellular organisms; Bacteria; Pseudomonadati; Campylobacterota; Epsilonproteobacteria; Campylobacterales; Helicobacteraceae; Wolinella; Wolinella succinogenes
Glycoside Hydrolases (GH) in 5 proteins; GlycosylTransferases (GT) in 26 proteins; Carbohydrate Esterases (CE) in 1 proteins; Carbohydrate-Binding Modules (CBM) in 1 proteins

GH18
  WS0692 [CAE09818.1]
GH23
  WS0272 [CAE09425.1]
  WS1277 [CAE10356.1]
GH23+CBM50+CBM50
  WS2072 [CAE11071.1]
GH73
  WS2151 [CAE11145.1]
GT2
  WS0051 (Wbcl) [CAE09221.1]
  WS0653 [CAE09784.1]
  WS1907 [CAE10916.1]
GT4
  WS0047 [CAE09217.1]
  WS1723 [CAE10748.1]
  WS0255 (Wlae) [CAE09410.1]
  WS0040 (Wlag) [CAE09212.1]
  WS0050 [CAE09220.1]
  WS0044 (Wlae) [CAE09215.1]
  WS0252 [CAE09407.1]
GT4+GT9
  WS0250 [CAE09405.1]
GT9
  WS1909 (Waac) [CAE10918.1]
  WS1450 [CAE10509.1]
  WS0254 (Waaq) [CAE09409.1]
  WS1906 (Waaq) [CAE10915.1]
GT19
  WS0798 (Lpxb) [CAE09911.1]
GT28
  WS0323 (Murg) [CAE09473.1]
GT30
  WS2116 [CAE11114.1]
GT51
  WS2049 [CAE11049.1]
GT66
  WS0043 (WlaF) [CAE09214.1]
GT119
  WS0142 (MrdB) [CAE09305.1]
  WS1669 [CAE10697.1]
GT121
  WS0249 [CAE09404.1]
GTnc
  WS2191 (CapI) [CAE11182.1]
  WS2107 [CAE11105.1]
CE11
  WS2013 (EnvA) [CAE11015.1]